Lipoprotein biosynthesis (signal peptide cleavage) in Sulfidibacter corallicola

Class: Protein modification. Proteins placed by automatic annotation (unreviewed entries).

Other members. Genes: lspA (J3U87_09810, A0A8A4TTB0), lspA (J3U87_05935, A0A8A4TZR7)
